Pathway: Tyrosine metabolism - Entamoeba histolytica
KEGG pathway ehi00350
Organism: Entamoeba histolytica (Eukaryotes > Protists > Amoebozoa > Entamoeba)
Genes are placed on KEGG's reference pathway by orthology. The organism may not use every step.
Class: Metabolism > Amino acid metabolism

Reactions:
  L-Tyrosine <=> 3-(4-Hydroxyphenyl)pyruvate. L-Tyrosine + 2-Oxoglutarate <=> 3-(4-Hydroxyphenyl)pyruvate + L-Glutamate (R00734, EC 2.6.1.1). Catalysed by aspartate aminotransferase: 83.t00021 (EHI_006080).
  3,4-Dihydroxyphenylethyleneglycol <=> 3,4-Dihydroxymandelaldehyde. 3,4-Dihydroxyphenylethyleneglycol + NAD+ <=> 3,4-Dihydroxymandelaldehyde + NADH + H+ (R04880, EC 1.1.1.1). Catalysed by acetaldehyde dehydrogenase / alcohol dehydrogenase: 124.t00001 (EHI_150490), 22.t00022 (EHI_160940), EHI_024240.

Compounds on the reference map, across all species:
Pyruvate; Succinate; L-Tyrosine; Fumarate; Phenol; Acetoacetate; Succinate semialdehyde; 3,4-Dihydroxy-L-phenylalanine; Tyramine; Hydroquinone; Homogentisate; L-Noradrenaline; 2,5-Dihydroxybenzoate; 4-Hydroxyphenylacetate; L-Adrenaline; 4-Coumarate; Dopaquinone; 4-Maleylacetoacetate; 3,5-Diiodo-L-tyrosine; 4-Fumarylacetoacetate; 3,4-Dihydroxyphenylacetate; 3-(4-Hydroxyphenyl)pyruvate; Maleic acid; L-Dopachrome; Thyroxine; Rosmarinate; Maleylpyruvate; N-Methyltyramine; Triiodothyronine; 3-Fumarylpyruvate; 3-Iodo-L-tyrosine; 2-Oxohept-3-enedioate; 4-Chlorophenylacetate; Dopamine; 4-Hydroxyphenylacetaldehyde; (R)-3-(4-Hydroxyphenyl)lactate; 3,4-Dihydroxyphenylacetaldehyde; 3-(3,4-Dihydroxyphenyl)pyruvate; 5-Carboxy-2-oxohept-3-enedioate; 5,6-Dihydroxyindole-2-carboxylate; 5-Carboxymethyl-2-hydroxymuconate; 3-Amino-3-(4-hydroxyphenyl)propanoate; 2-Hydroxy-5-carboxymethylmuconate semialdehyde; 4-(L-Alanin-3-yl)-2-hydroxy-cis,cis-muconate 6-semialdehyde; 5-(L-Alanin-3-yl)-2-hydroxy-cis,cis-muconate 6-semialdehyde; 4-Hydroxyphenylacetyl-CoA; 2-Hydroxy-3-(4-hydroxyphenyl)propenoate; 3,4-Dihydroxyphenylethyleneglycol; 3,4-Dihydroxymandelaldehyde; 5,6-Dihydroxyindole; Indole-5,6-quinone; 3,4-Dihydroxymandelate; 3-Methoxy-4-hydroxyphenylacetaldehyde; Homovanillate; 3-Methoxy-4-hydroxyphenylglycolaldehyde; 3-Methoxy-4-hydroxymandelate; Gentisate aldehyde; 3-Methoxytyramine; L-Metanephrine; L-Normetanephrine; 3-Hydroxyphenylacetate; 3-Methoxy-4-hydroxyphenylethyleneglycol; 4-Hydroxyphenylacetylglutamic acid; p-Hydroxyphenylacetylglycine; 2-Hydroxyhepta-2,4-dienedioate; 2-Carboxy-2,3-dihydro-5,6-dihydroxyindole; 4-Hydroxyphenylethanol; Salidroside; Stizolobate; Stizolobinate; Hordenine; 2,4-Dihydroxyhept-2-enedioate; 3,4-Dihydroxyphenylpropanoate; Cysteinyldopa; Phaeomelanin; Eumelanin; 5,6-Indolequinone-2-carboxylic acid; (R)-3-(3,4-Dihydroxyphenyl)lactate

Related pathways:
  Phenylalanine, tyrosine and tryptophan biosynthesis; Pyruvate metabolism; Butanoate metabolism
